Glycogen biosynthesis in Pelomicrobium methylotrophicum

Class: Glycan biosynthesis. Proteins placed by automatic annotation (unreviewed entries).

Member: glucose-1-phosphate adenylyltransferase (EC 2.7.7.27). Genes: glgC (FR698_14100, A0A5C7EET9), glgC (FR698_08280, A0A5C7EXH2)
  alpha-D-glucose 1-phosphate + ATP + H(+) = ADP-alpha-D-glucose + diphosphate [RHEA:12120]
Member: starch synthase (EC 2.4.1.21). Genes: glgA (FR698_14135, A0A5C7EFK4)
  [(1->4)-alpha-D-glucosyl](n) + ADP-alpha-D-glucose = [(1->4)-alpha-D-glucosyl](n+1) + ADP + H(+) [RHEA:18189]
Other members. Genes: glgB (FR698_08265, A0A5C7EUQ2)
